Organism: Ureibacillus antri. Proteins placed by automatic annotation (unreviewed entries).

Sub-pathway: phenylpyruvate from prephenate
Step 1 of 1: prephenate dehydratase (EC 4.2.1.51). Genes: pheA (EK386_01560, A0A3S0P6P7)
  prephenate + H(+) = 3-phenylpyruvate + CO2 + H2O [RHEA:21648]

Pathway: L-phenylalanine biosynthesis (amino-acid biosynthesis) in Ureibacillus antri.
